A KEGG organism pathway
Organism: Nibribacter ruber (Prokaryotes > Bacteria > Bacteroidota > Nibribacter)
Derived from the reference map by orthology, which does not show that the pathway is active here.

[Reactions]
* Lactosylceramide => Glucosylceramide. Lactosylceramide + H2O <=> Glucosylceramide + D-Galactose (R03355, EC 3.2.1.23). Catalysed by beta-galactosidase: GU926_04945.
* Gangliotriaosylceramide-II3 sulfate => Lactosylceramide sulfate. Gangliotriaosylceramide-II3 sulfate + H2O <=> Lactosylceramide sulfate + N-Acetyl-D-galactosamine (R12963, EC 3.2.1.52). Catalysed by hexosaminidase: GU926_04960, GU926_08935, GU926_09160.
* Globoside => alpha-D-Galactosyl-(1->4)-beta-D-galactosyl-(1->4)-beta-D-glucosyl-(1<->1)-ceramide. alpha-D-Galactosyl-(1->4)-beta-D-galactosyl-(1->4)-beta-D-glucosyl-(1<->1)-ceramide + N-Acetyl-D-galactosamine <=> Globoside + H2O (R04184, EC 3.2.1.52). Catalysed by hexosaminidase: GU926_04960, GU926_08935, GU926_09160.
* N-Acetyl-D-galactosaminyl-(N-acetylneuraminyl)-D-galactosyl-D-glucosylceramide => GM3. N-Acetyl-D-galactosaminyl-(N-acetylneuraminyl)-D-galactosyl-D-glucosylceramide + H2O <=> GM3 + N-Acetyl-D-galactosamine (R04586, EC 3.2.1.52). Catalysed by hexosaminidase: GU926_04960, GU926_08935, GU926_09160.
* GA2 => Lactosylceramide. GA2 + H2O <=> Lactosylceramide + N-Acetyl-D-galactosamine (R03492, EC 3.2.1.52). Catalysed by hexosaminidase: GU926_04960, GU926_08935, GU926_09160.

This pathway is Sphingolipid metabolism - Nibribacter ruber.
KEGG pathway nib00600
Class: Metabolism > Lipid metabolism
